# Propanoate metabolism - Yoonia rhodophyticola
KEGG pathway yrh00640
Organism: Yoonia rhodophyticola (Prokaryotes > Bacteria > Alphaproteobacteria > Yoonia)
Derived from the reference map by orthology, which does not show that the pathway is active here.
Only part of this genome's gene assignments is listed here.
Class: Metabolism > Carbohydrate metabolism

[Propanoyl-CoA metabolism, propanoyl-CoA => succinyl-CoA (module M00741, partly present)]
1) Propanoyl-CoA => (S)-Methylmalonyl-CoA. Reaction R01859.
2) (S)-Methylmalonyl-CoA <=> (R)-Methylmalonyl-CoA. (R)-Methylmalonyl-CoA <=> (S)-Methylmalonyl-CoA (R02765, EC 5.1.99.1). Catalysed by methylmalonyl-CoA/ethylmalonyl-CoA epimerase: mce (AABB31_10155).
3) (R)-Methylmalonyl-CoA <=> Succinyl-CoA (R00833, EC 5.4.99.2). Catalysed by methylmalonyl-CoA mutase: scpA (AABB31_10385).

[Further reactions]
* Propenoyl-CoA <=> 3-Hydroxypropionyl-CoA. 3-Hydroxypropionyl-CoA <=> Propenoyl-CoA + H2O (R03045, EC 4.2.1.17). Catalysed by 3-hydroxyacyl-CoA dehydrogenase / enoyl-CoA hydratase / 3-hydroxybutyryl-CoA epimerase: AABB31_10730.
* (Z)-But-2-ene-1,2,3-tricarboxylate <=> (2S,3R)-3-Hydroxybutane-1,2,3-tricarboxylate. (2S,3R)-3-Hydroxybutane-1,2,3-tricarboxylate <=> (Z)-But-2-ene-1,2,3-tricarboxylate + H2O (R04425, EC 4.2.1.99). Catalysed by aconitate hydratase A / 2-methylisocitrate dehydratase: acnA (AABB31_13125).
* Propanoyl-CoA <=> Propionyladenylate. Propionyladenylate + CoA <=> AMP + Propanoyl-CoA (R00926, EC 6.2.1.1, 6.2.1.17). Catalysed by acetyl-CoA synthetase: acs (AABB31_20270); propionyl-CoA synthetase: AABB31_10665.
* Propionyladenylate <=> Propanoate. ATP + Propanoate <=> Diphosphate + Propionyladenylate (R01354, EC 6.2.1.1, 6.2.1.17). Catalysed by acetyl-CoA synthetase: acs; propionyl-CoA synthetase: AABB31_10665.
* Enzyme N6-(dihydrolipoyl)lysine => Enzyme N6-(lipoyl)lysine. Enzyme N6-(dihydrolipoyl)lysine + NAD+ <=> Enzyme N6-(lipoyl)lysine + NADH + H+ (R07618, EC 1.8.1.4). Catalysed by dihydrolipoyl dehydrogenase: lpdA (AABB31_16620), lpdA (AABB31_20830).
* Propanoate <=> Propanoyl phosphate. ATP + Propanoate <=> ADP + Propanoyl phosphate (R01353, EC 2.7.2.1). Catalysed by acetate kinase: AABB31_10015.
* Propenoyl-CoA => Propanoyl-CoA. Propanoyl-CoA + NADP+ <=> Propenoyl-CoA + NADPH + H+ (R00919, EC 1.3.1.-). Catalysed by acrylyl-CoA reductase (NADPH): acuI (AABB31_14875).
* Acetyl-CoA => Malonyl-CoA. ATP + Acetyl-CoA + HCO3- <=> ADP + Orthophosphate + Malonyl-CoA (R00742, EC 6.4.1.2). Catalysed by acetyl-CoA carboxylase, biotin carboxylase subunit: accC (AABB31_17865); acetyl-CoA carboxylase carboxyl transferase subunit beta: accD (AABB31_07105); acetyl-CoA carboxylase biotin carboxyl carrier protein: accB (AABB31_17860).
* Succinate <=> Succinyl-CoA. ATP + Succinate + CoA <=> ADP + Orthophosphate + Succinyl-CoA (R00405, EC 6.2.1.5). Catalysed by succinyl-CoA synthetase alpha subunit: sucD (AABB31_20800); succinyl-CoA synthetase beta subunit: sucC (AABB31_20790).
